Methionine Metabolism in Sanguibacter gelidistatuariae ISLP 3
Subsystem of EMBL GEMs Sanguibacter gelidistatuariae ISLP 3, a genome-scale metabolic model of Sanguibacter gelidistatuariae ISLP 3. It holds 17 reactions and 15 genes.
The model file names no subsystems; reactions are grouped by the subsystem or pathway that their identifiers have in BiGG, VMH, KEGG or MetaCyc, so a group may be only a fragment of its pathway.

- Acetyl-CoA + L-Homoserine <-> CoA + O Acetyl L homoserine in the cytosol. Homoserine O trans acetylase (EC 2.3.1.31), encoded by WP_093181726.1.
- Hydrogen sulfide + O Acetyl L homoserine -> Acetate + H+ + L-Homocysteine in the cytosol. O acetylhomoserine  thiol  lyase (EC 2.5.1.49), no gene assigned.
- S-Adenosyl-L-homocysteine + H2O <-> Adenosine + L-Homocysteine in the cytosol. Adenosylhomocysteinase (EC 3.3.1.1), encoded by WP_093185875.1.
- L-Homocysteine + L-Serine -> L-Cystathionine + H2O in the cytosol. Cystathionine beta synthase (EC 4.2.1.22), encoded by WP_093183694.1.
- L-Cystathionine + H2O -> 2-Oxobutanoate + L-Cysteine + Ammonium in the cytosol. Cystathionine g lyase (EC 4.4.1.1), encoded by WP_093186114.1.
- L-Cysteine + O-Succinyl-L-homoserine -> L-Cystathionine + H+ + Succinate in the cytosol. O-succinylhomoserine lyase (L-cysteine) (EC 2.5.1.48), encoded by WP_093186114.1 or (WP_093181669.1 and WP_093183696.1).
- L-Cystathionine + H2O -> L-Homocysteine + Ammonium + Pyruvate in the cytosol. Cystathionine b-lyase (EC 4.4.1.8), encoded by WP_093180929.1 or WP_093181468.1.
- 5-Methyltetrahydrofolate + L-Homocysteine -> H+ + L-Methionine + 5,6,7,8-Tetrahydrofolate in the cytosol. Methionine synthase (EC 2.1.1.13), encoded by WP_093183929.1.
- ATP + H2O + L-Methionine -> S-Adenosyl-L-methionine + Phosphate + Diphosphate in the cytosol. Methionine adenosyltransferase (EC 2.5.1.6), encoded by WP_093181882.1.
- S-Adenosyl-L-methionine + Cytosine <-> S-Adenosyl-L-homocysteine + H+ + 5-Methylcytosine in the cytosol. Cytosine 5 methyltransferase (EC 2.1.1.37), no gene assigned.
- Hydrogen peroxide + L-Methionine -> H2O + L-Methionine Sulfoxide in the cytosol. Methionine oxidation (spontaneous), spontaneous (no gene).
- L-Methionine Sulfoxide + Reduced thioredoxin -> H2O + L-Methionine + Oxidized thioredoxin in the cytosol. L-methionine-S-oxide reductase (EC 1.8.4.14), encoded by (WP_093180809.1 and WP_093183701.1) or (WP_093182905.1 and WP_093183701.1) or (WP_093183701.1 and WP_093186670.1).
- Hydrogen peroxide + L-Methionine -> H2O + L-methionine-R-sulfoxide in the cytosol. Methionine oxidation 2 (spontaneous), spontaneous (no gene).
- L-methionine-R-sulfoxide + Reduced thioredoxin -> H2O + L-Methionine + Oxidized thioredoxin in the cytosol. L-methionine-R-sulfoxide reductase (EC 1.8.4.14), encoded by WP_093181289.1.
- L-Homoserine + Succinyl-CoA -> CoA + O-Succinyl-L-homoserine in the cytosol. Homoserine O-succinyltransferase (EC 2.3.1.46), no gene assigned.
- Hydrogen sulfide + O-Succinyl-L-homoserine -> H+ + L-Homocysteine + Succinate in the cytosol. O-succinylhomoserine lyase (H2S) (EC 2.5.1.48), encoded by WP_093186114.1.
- H2O + O-Succinyl-L-homoserine -> 2-Oxobutanoate + H+ + Ammonium + Succinate in the cytosol. O succinylhomoserine lyase  elimination   reversible (EC 4.2.99.9), encoded by WP_093186114.1 or (WP_093181669.1 and WP_093183696.1).